Pathway: Pentose phosphate pathway - Daucus carota (carrot)
KEGG pathway dcr00030
Organism: Daucus carota (carrot) (Eukaryotes > Plants > Eudicots > Parsley family)
Derived from the reference map by orthology, which does not show that the pathway is active here.
Class: Metabolism > Carbohydrate metabolism

[Pentose phosphate pathway (Pentose phosphate cycle) (module M00004, complete in this genome)]
Step 1: beta-D-Glucose 6-phosphate => D-Glucono-1,5-lactone 6-phosphate. beta-D-Glucose 6-phosphate + NADP+ <=> D-Glucono-1,5-lactone 6-phosphate + NADPH + H+ (R02736, EC 1.1.1.363, 1.1.1.49). Catalysed by glucose-6-phosphate 1-dehydrogenase: 108196427, 108204918, 108205429, 108214368, 108219227, 108223203. Alternatively: beta-D-Glucose 6-phosphate + NAD+ <=> D-Glucono-1,5-lactone 6-phosphate + NADH + H+ (R10907, EC 1.1.1.363). Catalysed by glucose-6-phosphate 1-dehydrogenase: 108196427, 108204918, 108205429, 108214368, 108219227, 108223203.
Step 2: D-Glucono-1,5-lactone 6-phosphate => 6-Phospho-D-gluconate. D-Glucono-1,5-lactone 6-phosphate + H2O <=> 6-Phospho-D-gluconate (R02035, EC 3.1.1.31). Catalysed by 6-phosphogluconolactonase: 108198684, 108200564, 108206465, 108215695, 108215831, 108216415, 108224576.
Step 3: 6-Phospho-D-gluconate => D-Ribulose 5-phosphate. 6-Phospho-D-gluconate + NADP+ <=> D-Ribulose 5-phosphate + CO2 + NADPH + H+ (R01528, EC 1.1.1.44). Catalysed by 6-phosphogluconate dehydrogenase: 108196308, 108199365, 108199758. Alternatively: 6-Phospho-D-gluconate + NAD+ <=> D-Ribulose 5-phosphate + CO2 + NADH + H+ (R10221, EC 1.1.1.343). Catalysed by 6-phosphogluconate dehydrogenase: 108196308, 108199365, 108199758.
Step 4: D-Ribulose 5-phosphate <=> D-Xylulose 5-phosphate (R01529, EC 5.1.3.1). Catalysed by ribulose-phosphate 3-epimerase: 108223300, 108227354.
Step 5: From the product of step 3: D-Ribulose 5-phosphate <=> D-Ribose 5-phosphate. D-Ribose 5-phosphate <=> D-Ribulose 5-phosphate (R01056, EC 5.3.1.6). Catalysed by ribose 5-phosphate isomerase A: 108197286, 108206046, 108210692.
Step 6: D-Ribose 5-phosphate + D-Xylulose 5-phosphate <=> Sedoheptulose 7-phosphate + D-Glyceraldehyde 3-phosphate. Sedoheptulose 7-phosphate + D-Glyceraldehyde 3-phosphate <=> D-Ribose 5-phosphate + D-Xylulose 5-phosphate (R01641, EC 2.2.1.1). Catalysed by transketolase: 108206218, 108209071, 108227965.
Step 7: Sedoheptulose 7-phosphate + D-Glyceraldehyde 3-phosphate <=> D-Erythrose 4-phosphate + D-Fructose 6-phosphate (R08575, EC 2.2.1.2). Catalysed by transaldolase: 108196043, 108205802.
Step 8: D-Erythrose 4-phosphate + D-Xylulose 5-phosphate <=> D-Fructose 6-phosphate + D-Glyceraldehyde 3-phosphate. D-Fructose 6-phosphate + D-Glyceraldehyde 3-phosphate <=> D-Erythrose 4-phosphate + D-Xylulose 5-phosphate (R01067, EC 2.2.1.1). Catalysed by transketolase: 108206218, 108209071, 108227965.
Step 9: D-Fructose 6-phosphate <=> alpha-D-Glucose 6-phosphate. alpha-D-Glucose 6-phosphate <=> D-Fructose 6-phosphate (R13199, EC 5.3.1.9). Catalysed by glucose-6-phosphate isomerase: 108214821, 108227561.
Step 10: alpha-D-Glucose 6-phosphate <=> beta-D-Glucose 6-phosphate (R02739, EC 5.3.1.9). Catalysed by glucose-6-phosphate isomerase: 108214821, 108227561.

[Further reactions]
- D-Fructose 6-phosphate => D-Fructose 1,6-bisphosphate. ATP + D-Fructose 6-phosphate <=> ADP + D-Fructose 1,6-bisphosphate (R00756, EC 2.7.1.11). Catalysed by 6-phosphofructokinase 1: 108197963, 108200576, 108203397, 108204322, 108204477, 108213009, 108223088, 108223678.
- D-Fructose 1,6-bisphosphate <=> D-Glyceraldehyde 3-phosphate. D-Fructose 1,6-bisphosphate <=> Glycerone phosphate + D-Glyceraldehyde 3-phosphate (R01068, EC 4.1.2.13). Catalysed by fructose-bisphosphate aldolase, class I: 108192787, 108195931, 108203020, 108204499, 108209921, 108213224, 108218586, 108219129, 108228016.
- D-Ribose 5-phosphate <=> 5-Phospho-alpha-D-ribose 1-diphosphate. ATP + D-Ribose 5-phosphate <=> AMP + 5-Phospho-alpha-D-ribose 1-diphosphate (R01049, EC 2.7.6.1). Catalysed by ribose-phosphate pyrophosphokinase: 108206173, 108219034.
- D-Glyceraldehyde 3-phosphate => 3-Phospho-D-glycerate. D-Glyceraldehyde 3-phosphate + NADP+ + H2O <=> 3-Phospho-D-glycerate + NADPH + H+ (R01058, EC 1.2.1.9). Catalysed by glyceraldehyde-3-phosphate dehydrogenase (NADP+): 108219884.
- D-Fructose 6-phosphate <=> D-Fructose 1,6-bisphosphate. Diphosphate + D-Fructose 6-phosphate <=> Orthophosphate + D-Fructose 1,6-bisphosphate (R00764, EC 2.7.1.90). Catalysed by diphosphate-dependent phosphofructokinase: 108199700, 108203133, 108215748, 108215845, 108223602.
- D-Fructose 1,6-bisphosphate => D-Fructose 6-phosphate. D-Fructose 1,6-bisphosphate + H2O <=> D-Fructose 6-phosphate + Orthophosphate (R00762, EC 3.1.3.11). Catalysed by fructose-1,6-bisphosphatase I: 108193973, 108205466, 108210663, 108224063.
- alpha-D-Glucose 6-phosphate <=> beta-D-Fructose 6-phosphate (R02740, EC 5.3.1.9). Catalysed by glucose-6-phosphate isomerase: 108214821, 108227561.
- D-Gluconic acid => 6-Phospho-D-gluconate. ATP + D-Gluconic acid <=> ADP + 6-Phospho-D-gluconate (R01737, EC 2.7.1.12). Catalysed by gluconokinase: 108214363.
- D-Ribose <=> D-Ribose 5-phosphate. ATP + D-Ribose <=> ADP + D-Ribose 5-phosphate (R01051, EC 2.7.1.15). Catalysed by ribokinase: 108227215.
- alpha-D-Ribose 1-phosphate <=> D-Ribose 5-phosphate (R01057, EC 5.4.2.2). Catalysed by phosphoglucomutase: 108196206, 108199291, 108199928.
- Deoxyribose <=> 2-Deoxy-D-ribose 5-phosphate. 2-Deoxy-D-ribose 5-phosphate + ADP <=> Deoxyribose + ATP (R02750, EC 2.7.1.15). Catalysed by ribokinase: 108227215.

[Modules complete in this genome]
- Pentose phosphate pathway (Pentose phosphate cycle) (M00004)
- PRPP biosynthesis, ribose-5P => PRPP (M00005)
- Pentose phosphate pathway, oxidative phase, glucose-6P => ribulose-5P (M00006)
- Pentose phosphate pathway, non-oxidative phase, fructose-6P => ribose-5P (M00007)
